LPS core biosynthesis in Pseudooceanicola algae

Class: Bacterial outer membrane biogenesis. Proteins placed by automatic annotation (unreviewed entries).

Member: lipid IVA 3-deoxy-D-manno-octulosonic acid transferase (EC 2.4.99.12). Genes: waaA_1 (PSAL_004720, A0A418SFC4), waaA_2 (PSAL_028440, A0A418SG34)
  lipid IVA (E. coli) + CMP-3-deoxy-beta-D-manno-octulosonate = alpha-Kdo-(2->6)-lipid IVA (E. coli) + CMP + H(+) [RHEA:28066]
